TCA cycle in Helicobacter felis ATCC 49179
Subsystem of EMBL GEMs Helicobacter felis ATCC 49179, a genome-scale metabolic model of Helicobacter felis ATCC 49179. It holds 4 reactions and 5 genes.
The model file names no subsystems; reactions are grouped by the subsystem or pathway that their identifiers have in BiGG, VMH, KEGG or MetaCyc, so a group may be only a fragment of its pathway.

- Nicotinamide adenine dinucleotide + Dihydrolipoamide => H+ + Nicotinamide adenine dinucleotide - reduced + Lipoamide in the cytosol. Pyruvate dehydrogenase (dihydrolipoamide dehydrogenase) reversible (EC 1.8.1.4), encoded by HFELIS_RS01640 [WP_013468797_1].
- 2-Oxoglutarate + H+ + Lipoamide <=> CO2 + S Succinyldihydrolipoamide in the cytosol. Oxoglutarate dehydrogenase (lipoamide) (EC 1.2.4.2), no gene assigned.
- Fumarate + Menaquinol 6 => Succinate + Menaquinone 6 in the cytosol. FRD5 (EC 1.3.99.1), encoded by HFELIS_RS07030 [WP_013469854_1] and HFELIS_RS07035 [WP_013469855_1] and HFELIS_RS07040 [WP_013469856_1].
- L-Malate + Menaquinone 6 => Oxaloacetate + Menaquinol 6 in the cytosol. MDH4 (EC 1.1.99.16), encoded by HFELIS_RS05920 [WP_013469635_1].